Organism: Planococcus lenghuensis. Proteins placed by automatic annotation (unreviewed entries).

Other members. Genes: lspA (B0X71_12295, A0A1Q2L169)

Pathway: lipoprotein biosynthesis (signal peptide cleavage) (protein modification) in Planococcus lenghuensis.
